RNA biosynthesis > DNA-dependent RNA polymerase (Pol) complexes > Pol II catalytic components > subunit 1
Brassica oleracea, MapMan bin assignment (PLAZA 5.0)

Identifier: 15.1.2.1
Parent bin: RNA biosynthesis > DNA-dependent RNA polymerase (Pol) complexes > Pol II catalytic components

Genes assigned to this bin (1):
- BolC3t20350H
